A KEGG organism pathway
Organism: Thermotoga maritima MSB8 (Prokaryotes > Bacteria > Thermotogota > Thermotoga)
Derived from the reference map by orthology, which does not show that the pathway is active here.

Reactions
  Propanoyl-CoA => 2-Oxobutanoate. 2 Oxidized ferredoxin + 2-Oxobutanoate + CoA <=> 2 Reduced ferredoxin + Propanoyl-CoA + CO2 + 2 H+ (R01199, EC 1.2.7.1). Catalysed by pyruvate ferredoxin oxidoreductase alpha subunit: porA (THMA_0013); pyruvate ferredoxin oxidoreductase beta subunit: THMA_0014; pyruvate ferredoxin oxidoreductase delta subunit: THMA_0012; pyruvate ferredoxin oxidoreductase gamma subunit: THMA_0011.
  Propanoyl phosphate <=> Propanoyl-CoA. Propanoyl-CoA + Orthophosphate <=> Propanoyl phosphate + CoA (R00921, EC 2.3.1.8). Catalysed by phosphate acetyltransferase: THMA_1153; putative phosphotransacetylase: THMA_0383.
  Enzyme N6-(dihydrolipoyl)lysine => Enzyme N6-(lipoyl)lysine. Enzyme N6-(dihydrolipoyl)lysine + NAD+ <=> Enzyme N6-(lipoyl)lysine + NADH + H+ (R07618, EC 1.8.1.4). Catalysed by dihydrolipoyl dehydrogenase: THMA_0388.
  Propanoate <=> Propanoyl phosphate. ATP + Propanoate <=> ADP + Propanoyl phosphate (R01353, EC 2.7.2.1). Catalysed by acetate kinase: THMA_0281.
  2-Hydroxybutanoic acid <=> 2-Oxobutanoate. 2-Hydroxybutanoic acid + NAD+ <=> 2-Oxobutanoate + NADH + H+ (R01000, EC 1.1.1.27). Catalysed by L-lactate dehydrogenase: THMA_1917.
  Glycerone phosphate => Methylglyoxal. Glycerone phosphate <=> Methylglyoxal + Orthophosphate (R01016, EC 4.2.3.3). Catalysed by methylglyoxal synthase: THMA_1210.
  Hydroxyacetone => Propane-1,2-diol. Propane-1,2-diol + NAD+ <=> Hydroxyacetone + NADH + H+ (R10717, EC 1.1.1.6). Catalysed by glycerol dehydrogenase: gldA (THMA_0429).
  (S)-Lactaldehyde <=> Methylglyoxal. (S)-Lactaldehyde + NAD+ <=> Methylglyoxal + NADH + H+ (R10715, EC 1.1.1.6). Catalysed by glycerol dehydrogenase: gldA.

This pathway is Propanoate metabolism - Thermotoga maritima MSB8.
KEGG pathway tmw00640
Class: Metabolism > Carbohydrate metabolism
